Phospholipid metabolism in Pseudomonas moorei

Class: Lipid metabolism. Proteins placed by automatic annotation (unreviewed entries).

Member: acyl phosphate:glycerol-3-phosphate acyltransferase (EC 2.3.1.275). Genes: plsY (SAMN04490195_4984, A0A1H1I721)
  an acyl phosphate + sn-glycerol 3-phosphate = a 1-acyl-sn-glycero-3-phosphate + phosphate [RHEA:34075]
Member: phosphate acyltransferase (EC 2.3.1.274). Genes: plsX (SAMN04490195_0889, A0A1H0YWU8)
  a fatty acyl-[ACP] + phosphate = an acyl phosphate + holo-[ACP] [RHEA:42292]
